Organism: Salmonella enterica subsp. arizonae. Proteins placed by automatic annotation (unreviewed entries).

Other members. Genes: arnT (NCTC7307_01863, A0A2X4T608)

Pathway: 4-amino-4-deoxy-beta-L-arabinose-lipid A biosynthesis (lipopolysaccharide metabolism) in Salmonella enterica subsp. arizonae.
